Carbohydrate-active enzymes of one genome, by CAZy family (locus or protein name [GenBank protein]).
Glycoside Hydrolases (GH) in 27 proteins; GlycosylTransferases (GT) in 25 proteins; Carbohydrate Esterases (CE) in 3 proteins; Carbohydrate-Binding Modules (CBM) in 10 proteins

GH1
  CANFE01_06580 [BHI86450.1]
  CANFE01_14410 [BHI87233.1]
  CANFE01_11860 [BHI86978.1]
  CANFE01_08650 (fragment) [BHI86657.1]
  CANFE01_08660 (fragment) [BHI86658.1]
GH2
  CANFE01_18110 [BHI87603.1]
GH4
  CANFE01_11550 (fragment) [BHI86947.1]
  CANFE01_11540 (fragment) [BHI86946.1]
GH13
  CANFE01_16770 (fragment) [BHI87469.1]
  CANFE01_10910 [BHI86883.1]
GH23
  CANFE01_17800 [BHI87572.1]
GH25
  CANFE01_17820 [BHI87574.1]
  CANFE01_13750 [BHI87167.1]
  CANFE01_02490 [BHI86041.1]
GH25+CBM50
  CANFE01_02590 [BHI86051.1]
GH25+CBM50+CBM50
  CANFE01_17920 [BHI87584.1]
GH32
  CANFE01_10420 [BHI86834.1]
  CANFE01_10940 [BHI86886.1]
GH35
  CANFE01_14910 (fragment) [BHI87283.1]
GH36
  CANFE01_18170 [BHI87609.1]
GH65
  CANFE01_11270 [BHI86919.1]
GH73
  CANFE01_07090 [BHI86501.1]
GH73+CBM50+CBM50+CBM50+CBM50+CBM50+CBM50+CBM50
  CANFE01_17230 [BHI87515.1]
GH170
  CANFE01_10210 [BHI86813.1]
GT2
  CANFE01_13450 [BHI87137.1]
  CANFE01_13340 [BHI87126.1]
  CANFE01_13430 [BHI87135.1]
  CANFE01_13420 [BHI87134.1]
  CANFE01_12650 [BHI87057.1]
  CANFE01_13320 [BHI87124.1]
  CANFE01_04090 [BHI86201.1]
GT4
  CANFE01_13590 [BHI87151.1]
  CANFE01_16470 [BHI87439.1]
  CANFE01_16480 [BHI87440.1]
GT5
  CANFE01_16750 (GlgA) [BHI87467.1]
GT26
  CANFE01_15410 [BHI87333.1]
GT28
  CANFE01_00090 (MurG) [BHI85801.1]
GT32
  CANFE01_04100 [BHI86202.1]
GT35
  CANFE01_16760 [BHI87468.1]
GT51
  CANFE01_03560 [BHI86148.1]
  CANFE01_05400 [BHI86332.1]
GT111
  CANFE01_13400 [BHI87132.1]
GT113
  CANFE01_04110 [BHI86203.1]
  CANFE01_13180 (fragment) [BHI87110.1]
  CANFE01_13440 [BHI87136.1]
GT119
  CANFE01_00370 [BHI85829.1]
  CANFE01_18810 [BHI87673.1]
GT125
  CANFE01_13390 [BHI87131.1]
  CANFE01_13360 [BHI87128.1]
CE7
  CANFE01_14030 (fragment) [BHI87195.1]
CE9
  CANFE01_15370 (Naga_2) [BHI87329.1]
  CANFE01_14980 (Naga_1) [BHI87290.1]
CBM34+GH13
  CANFE01_10880 [BHI86880.1]
  CANFE01_10900 [BHI86882.1]
CBM48+GH13
  CANFE01_16720 (GlgB) [BHI87464.1]
CBM50
  CANFE01_15920 [BHI87384.1]
  CANFE01_16300 [BHI87422.1]
  CANFE01_16210 [BHI87413.1]
CBM50+CBM50+CBM50
  CANFE01_10870 [BHI86879.1]

Together, these records describe Ligilactobacillus animalis L11-2.